# Monobactam biosynthesis - Geodermatophilus obscurus
KEGG pathway gob00261
Organism: Geodermatophilus obscurus (Prokaryotes > Bacteria > Actinomycetota > Geodermatophilus)
The steps and any description are KEGG's general ones. This genome's genes are matched to them by orthology.
Class: Metabolism > Biosynthesis of other secondary metabolites

Monobactams are beta-lactam antibiotics containing a monocyclic beta-lactam nucleus, which is structurally different from penicillin and cephalosporin core structures with another fused ring. This diagram shows biosynthesis of nocardicin A, a naturally occurring monobactam, via the pentapeptide formed by condensation of L-4-hydroxyphenylglycine (L-pHPG), L-arginine and L-serine. Other naturally occurring monobactams are also shown but the biosynthetic pathway is not yet fully characterized. Sulfazecin and other 3-aminomonobactamic acid derivatives are derived from serine or threonine, and tabtoxinine-beta-lactam is a phytotoxin. Aztreonam, a synthetic monobactam originally isolated as SQ 26,180 from Chromobacterium violaceum, is the first clinically used monobactam.

Reactions:
  L-Aspartate => 4-Phospho-L-aspartate. ATP + L-Aspartate <=> ADP + 4-Phospho-L-aspartate (R00480, EC 2.7.2.4). Catalysed by aspartate kinase: Gobs_0504.
  Sulfate => Adenylyl sulfate. ATP + Sulfate <=> Diphosphate + Adenylyl sulfate (R00529, EC 2.7.7.4). Catalysed by sulfate adenylyltransferase subunit 1: Gobs_4662; sulfate adenylyltransferase subunit 2: Gobs_4661; sulfate adenylyltransferase: Gobs_1075.
  Pyruvate + L-Aspartate 4-semialdehyde => (2S,4S)-4-Hydroxy-2,3,4,5-tetrahydrodipicolinate. L-Aspartate 4-semialdehyde + Pyruvate <=> (2S,4S)-4-Hydroxy-2,3,4,5-tetrahydrodipicolinate + H2O (R10147, EC 4.3.3.7). Catalysed by 4-hydroxy-tetrahydrodipicolinate synthase: Gobs_2439, Gobs_3779, Gobs_3944.
  (2S,4S)-4-Hydroxy-2,3,4,5-tetrahydrodipicolinate => 2,3,4,5-Tetrahydrodipicolinate. 2,3,4,5-Tetrahydrodipicolinate + NAD+ + H2O <=> (2S,4S)-4-Hydroxy-2,3,4,5-tetrahydrodipicolinate + NADH + H+ (R04198, EC 1.17.1.8). Catalysed by 4-hydroxy-tetrahydrodipicolinate reductase: Gobs_3951.
  (2S,4S)-4-Hydroxy-2,3,4,5-tetrahydrodipicolinate => 2,3,4,5-Tetrahydrodipicolinate. 2,3,4,5-Tetrahydrodipicolinate + NADP+ + H2O <=> (2S,4S)-4-Hydroxy-2,3,4,5-tetrahydrodipicolinate + NADPH + H+ (R04199, EC 1.17.1.8). Catalysed by 4-hydroxy-tetrahydrodipicolinate reductase: Gobs_3951.

Other genes on the map:
  Gobs_0505: aspartate-semialdehyde dehydrogenase [K00133; EC 1.2.1.11]
